Organism: Telluria mixta ACM 1762, genome GCF_029223865.1 (Betaproteobacteria); 6 of 9 orthologous groups of one pathway present.

- FolE, GTP cyclohydrolase I (COG0302; EC 3.5.4.16): P0M04_RS10305 (WP_036238638.1, 188 aa)
  GTP + H2O = 7,8-dihydroneopterin 3'-triphosphate + formate + H(+)
- FolB, Dihydroneopterin aldolase (COG1539; EC 4.1.2.25): P0M04_RS07615 (WP_198118024.1, 132 aa)
  7,8-dihydroneopterin = 6-hydroxymethyl-7,8-dihydropterin + glycolaldehyde
- FolK, 7,8-dihydro-6-hydroxymethylpterin-pyrophosphokinase (COG0801; EC 2.7.6.3): P0M04_RS11645 (WP_259450639.1, 158 aa)
  6-hydroxymethyl-7,8-dihydropterin + ATP = (7,8-dihydropterin-6-yl)methyl diphosphate + AMP + H(+)
- FolP, Dihydropteroate synthase (COG0294; EC 2.5.1.15): P0M04_RS31145 (WP_259450406.1, 280 aa)
  (7,8-dihydropterin-6-yl)methyl diphosphate + 4-aminobenzoate = 7,8-dihydropteroate + diphosphate
- FolC, Folylpolyglutamate synthase/Dihydrofolate synthase (COG0285; EC 6.3.2.12;EC 6.3.2.17): P0M04_RS16685 (WP_259452901.1, 432 aa)
  7,8-dihydropteroate + L-glutamate + ATP = 7,8-dihydrofolate + ADP + phosphate + H(+); (6S)-5,6,7,8-tetrahydrofolyl-(gamma-L-Glu)(n) + L-glutamate + ATP = (6S)-5,6,7,8-tetrahydrofolyl-(gamma-L-Glu)(n+1) + ADP + phosphate + H(+)
- FolA, Dihydrofolate reductase (COG0262; EC 1.5.1.3): P0M04_RS18320 (WP_259447662.1, 215 aa), P0M04_RS19790 (WP_259447404.1, 185 aa), P0M04_RS27600 (WP_259451148.1, 162 aa)
  (6S)-5,6,7,8-tetrahydrofolate + NADP(+) = 7,8-dihydrofolate + NADPH + H(+)
Not found in this genome: FolE2 (COG1469), NIF3 (COG0327), PhoA (COG1785)

Pathway or system: Folate biosynthesis.
